Organism: Prasinoderma coloniale
Source: MapMan bin assignment (PLAZA 5.0)

Genes assigned to this bin (3):
- PRCOL_00001427
- PRCOL_00002275
- PRCOL_00004900

MapMan bin: DNA damage response > homologous recombination repair (HR) > BRCA1-BARD1 DNA-damage response heterodimer > component BRCA1/BARD1
Identifier: 14.3.1.1
Parent bin: DNA damage response > homologous recombination repair (HR) > BRCA1-BARD1 DNA-damage response heterodimer
